One subsystem of EMBL GEMs Lactobacillus odoratitofui DSM 19909 JCM 15043, a genome-scale metabolic model of Lactobacillus odoratitofui DSM 19909 JCM 15043: 3 reactions.
The model file names no subsystems; reactions are grouped by the subsystem or pathway that their identifiers have in BiGG, VMH, KEGG or MetaCyc, so a group may be only a fragment of its pathway.

reaction | equation | compartment | EC | gene rule | PMID
Metanesulfonate reductase  NADPH2 | 3 H2O + 3 NADP+ + Methanethiol <=> 4 H+ + Methanesulfonate + 3 NADPH | cytosol | 1.8.2.2 | - | -
PAPSSH | H2O + 3'-Phosphoadenylyl sulfate => 2 H+ + Adenosine 3',5'-bisphosphate + Sulfate | cytosol | 3.6.2.2 | - | -
Thiosulfate Reductase | 2 Reduced glutathione + Thiosulfate <=> Oxidized glutathione + Hydrogen sulfide + Sulfite | cytosol | 2.8.1.3 | - | -

Subsystem: Sulfur metabolism